# Enzyme classification > EC_5 isomerases > EC_5.4 intramolecular transferase

Organism: Eucalyptus grandis
Source: MapMan bin assignment (PLAZA 5.0)

Genes assigned to this bin (4):
Eucgr.A00869 LOC104425144 LOC104433381 LOC104456279

Identifier: 50.5.4
Parent bin: Enzyme classification > EC_5 isomerases
